Phenylacetate degradation in Micromonospora viridifaciens

Class: Aromatic compound metabolism. Proteins placed by automatic annotation (unreviewed entries).

Member: phenylacetate--CoA ligase (EC 6.2.1.30). Genes: GA0074695_4548 (A0A1C4YQ93)
  2-phenylacetate + ATP + CoA = phenylacetyl-CoA + AMP + diphosphate [RHEA:20956]
